Exopolysaccharide biosynthesis - Tsuneonella dongtanensis
KEGG pathway ado00543
Organism: Tsuneonella dongtanensis (Prokaryotes > Bacteria > Alphaproteobacteria > Tsuneonella)
The steps and any description are KEGG's general ones. This genome's genes are matched to them by orthology.
Class: Metabolism > Glycan biosynthesis and metabolism

Genes
wcaJ (A6F68_00343): UDP-glucose:undecaprenyl-phosphate glucose-1-phosphate transferase [K20997]
cysE_1 (A6F68_00423): Serine acetyltransferase [K00640; EC 2.3.1.30]
cysE_2 (A6F68_01779): Serine acetyltransferase [K00640; EC 2.3.1.30]
A6F68_02873: glucans biosynthesis protein [K16568]
A6F68_00905: Oligosaccharide biosynthesis protein Alg14 like protein [K25903]
A6F68_00906: hypothetical protein [K25904]
